A KEGG organism pathway
Organism: Thermofilum pendens (Prokaryotes > Archaea > Thermoproteota > Thermofilum)
Derived from the reference map by orthology, which does not show that the pathway is active here.

Reactions:
Acetoacetyl-[acp] <=> (3R)-3-Hydroxybutanoyl-[acyl-carrier protein]. (3R)-3-Hydroxybutanoyl-[acyl-carrier protein] + NADP+ <=> Acetoacetyl-[acp] + NADPH + H+ (R04533, EC 1.1.1.100). Catalysed by 3-oxoacyl-[acyl-carrier protein] reductase: Tpen_1821.
3-Oxohexanoyl-[acp] <=> (3R)-3-Hydroxyhexanoyl-[acyl-carrier protein]. (3R)-3-Hydroxyhexanoyl-[acyl-carrier protein] + NADP+ <=> 3-Oxohexanoyl-[acp] + NADPH + H+ (R04953, EC 1.1.1.100). Catalysed by 3-oxoacyl-[acyl-carrier protein] reductase: Tpen_1821.
3-Oxooctanoyl-[acp] <=> (3R)-3-Hydroxyoctanoyl-[acyl-carrier protein]. (3R)-3-Hydroxyoctanoyl-[acyl-carrier protein] + NADP+ <=> 3-Oxooctanoyl-[acp] + NADPH + H+ (R04536, EC 1.1.1.100). Catalysed by 3-oxoacyl-[acyl-carrier protein] reductase: Tpen_1821.
3-Oxodecanoyl-[acp] <=> (3R)-3-Hydroxydecanoyl-[acyl-carrier protein]. (3R)-3-Hydroxydecanoyl-[acyl-carrier protein] + NADP+ <=> 3-Oxodecanoyl-[acp] + NADPH (R04534, EC 1.1.1.100). Catalysed by 3-oxoacyl-[acyl-carrier protein] reductase: Tpen_1821.
3-Oxododecanoyl-[acp] <=> (3R)-3-Hydroxydodecanoyl-[acyl-carrier protein]. (3R)-3-Hydroxydodecanoyl-[acyl-carrier protein] + NADP+ <=> 3-Oxododecanoyl-[acp] + NADPH + H+ (R04964, EC 1.1.1.100). Catalysed by 3-oxoacyl-[acyl-carrier protein] reductase: Tpen_1821.
3-Oxotetradecanoyl-[acp] <=> (3R)-3-Hydroxytetradecanoyl-[acyl-carrier protein]. (3R)-3-Hydroxytetradecanoyl-[acyl-carrier protein] + NADP+ <=> 3-Oxotetradecanoyl-[acp] + NADPH + H+ (R04566, EC 1.1.1.100). Catalysed by 3-oxoacyl-[acyl-carrier protein] reductase: Tpen_1821.
3-Oxohexadecanoyl-[acp] <=> (3R)-3-Hydroxypalmitoyl-[acyl-carrier protein]. (3R)-3-Hydroxypalmitoyl-[acyl-carrier protein] + NADP+ <=> 3-Oxohexadecanoyl-[acp] + NADPH + H+ (R04543, EC 1.1.1.100). Catalysed by 3-oxoacyl-[acyl-carrier protein] reductase: Tpen_1821.
3-Oxoacyl-[acyl-carrier protein] <=> (3R)-3-Hydroxyacyl-[acyl-carrier protein]. (3R)-3-Hydroxyacyl-[acyl-carrier protein] + NADP+ <=> 3-Oxoacyl-[acyl-carrier protein] + NADPH + H+ (R02767, EC 1.1.1.100). Catalysed by 3-oxoacyl-[acyl-carrier protein] reductase: Tpen_1821.
3-Oxostearoyl-[acp] <=> (3R)-3-Hydroxyoctadecanoyl-[acyl-carrier protein]. 3-Oxostearoyl-[acp] + NADPH + H+ <=> (3R)-3-Hydroxyoctadecanoyl-[acyl-carrier protein] + NADP+ (R07763, EC 1.1.1.100). Catalysed by 3-oxoacyl-[acyl-carrier protein] reductase: Tpen_1821.

Name of this pathway: Fatty acid biosynthesis - Thermofilum pendens
KEGG pathway tpe00061
Class: Metabolism > Lipid metabolism
